Pathway: Phosphonate and phosphinate metabolism - Pelobacter propionicus
KEGG pathway ppd00440
Organism: Pelobacter propionicus (Prokaryotes > Bacteria > Thermodesulfobacteriota > Pelobacter)
Genes are placed on KEGG's reference pathway by orthology. The organism may not use every step.
Class: Metabolism > Metabolism of other amino acids

Natural products containing carbon-phosphorous bonds, so-called C-P compounds, are derivatives of phosphonate and phosphinate with substitution of alkyl group for hydrogen of phosphorus-hydrogen bonds. C-P compounds have been found in many organisms, but only protists and bacteria, mostly Actinobacteria, have biosynthetic capacity. A common reaction in the biosynthetic pathway is C-P bond forming reaction from phosphoenolpyruvate (PEP) to phosphonopyruvate (PnPy) catalyzed by PEP phosphomutase. 2-Aminoethylphosphonate (AEP) is the most abundant C-P compound in the natural world. AEP derivatives include phosphonoprotein, phosphonoglycan, and phosphonolipid. Other known C-P compounds are bioactive substances used in medicine (antibiotics) and agriculture (herbicide) such as fosfomycin, FR-33289, rhizocticin, and bialaphos.

## Reactions
  Phosphoenolpyruvate <=> 3-Phosphonopyruvate (R00661, EC 5.4.2.9). Catalysed by phosphoenolpyruvate phosphomutase: Ppro_2167.
  alpha-D-Ribose 1,2-cyclic phosphate 5-phosphate => D-Ribose 1,5-bisphosphate. alpha-D-Ribose 1,2-cyclic phosphate 5-phosphate + H2O <=> D-Ribose 1,5-bisphosphate (R10205, EC 3.1.4.55). Catalysed by phosphoribosyl 1,2-cyclic phosphate phosphodiesterase: Ppro_3413.
